A KEGG organism pathway
Organism: Leishmania panamensis (Eukaryotes > Protists > Euglenozoa > Kinetoplasts)
Projected from a reference pathway through KEGG orthologs, so not all of it need apply to this organism.
Only part of this genome's gene assignments is listed here.

Reactions:
* L-Serine => O-Acetyl-L-serine. L-Serine + Acetyl-CoA <=> O-Acetyl-L-serine + CoA (R00586, EC 2.3.1.30). Catalysed by serine O-acetyltransferase: SAT (LPMP_202580).
* Thiosulfate => Sulfite. Thiosulfate + Cyanide ion <=> Sulfite + Thiocyanate (R01931, EC 2.8.1.1). Catalysed by thiosulfate/3-mercaptopyruvate sulfurtransferase: MST-1 (LPMP_050950), MST-2 (LPMP_050970).

The pathway described above: Sulfur metabolism - Leishmania panamensis
KEGG pathway lpan00920
Class: Metabolism > Energy metabolism

Modules complete in this genome:
* Cysteine biosynthesis, serine => cysteine (M00021)
